Methylglyoxal degradation in Candidatus Regiella insecticola 5.15

Class: Secondary metabolite metabolism. Proteins placed by automatic annotation (unreviewed entries).

Sub-pathway: (R)-lactate from methylglyoxal
Step 2 of 2: hydroxyacylglutathione hydrolase (EC 3.1.2.6). Genes: gloB (Rin_00020930, G2H1Z6)
  an S-(2-hydroxyacyl)glutathione + H2O = a 2-hydroxy carboxylate + glutathione + H(+) [RHEA:21864]
